MapMan bin: Protein modification > phosphorylation > CAMK protein kinase superfamily > SNF1-related SnRK1 kinase complex > catalytic subunit alpha
Species: Manihot esculenta
Database: MapMan bin assignment (MapMan store resource 540)
Identifier: 18.4.5.1.1
Parent bin: Protein modification > phosphorylation > CAMK protein kinase superfamily > SNF1-related SnRK1 kinase complex

Genes assigned to this bin (2):
- LOC110630541 (SNF1-related protein kinase catalytic subunit alpha KIN10)
- LOC110609235 (SNF1-related protein kinase catalytic subunit alpha KIN10)
